AGORA2 Lysinibacillus sphaericus 2362: Glutathione metabolism
Organism: Lysinibacillus sphaericus 2362
3 reactions and 6 genes.
Reactions are grouped by the subsystem they have in other AGORA2 strains.

1. Alanyl Aminopeptidase (Cys-Gly), EC 3.4.11.1, 3.4.11.2, 3.4.11.23, 3.4.13.-, 3.4.13.18
   L-cysteinylglycine + H2O => L-cysteine + Glycine  (cytoplasm)
   Genes: Lysinibacillus_sphaericus_2362__.RAST.CDS.3329 or Lysinibacillus_sphaericus_2362__.RAST.CDS.3035 or Lysinibacillus_sphaericus_2362__.RAST.CDS.2263 or Lysinibacillus_sphaericus_2362__.RAST.CDS.3492 or Lysinibacillus_sphaericus_2362__.RAST.CDS.2009

2. Gamma-glutamyltransferase, EC 2.3.2.2
   L-cysteinylglycine + L-glutamate => Reduced glutathione + H2O  (cytoplasm)

3. Glutathione Peroxidase, EC 1.11.1.9
   2 Reduced glutathione + Hydrogen peroxide => Oxidized glutathione + 2 H2O  (cytoplasm)
   Genes: Lysinibacillus_sphaericus_2362__.RAST.CDS.3609